S-adenosyl-L-methionine biosynthesis in Chordeiles acutipennis

Class: Amino-acid biosynthesis. Proteins placed by automatic annotation (unreviewed entries).

Sub-pathway: S-adenosyl-L-methionine from L-methionine
Step 1 of 1: methionine adenosyltransferase (EC 2.5.1.6). Genes: Mat1a (CHOACU_R11435, A0A7L0UC84), Mat2a (CHOACU_R12899, A0A7L0UQL0)
  L-methionine + ATP + H2O = S-adenosyl-L-methionine + phosphate + diphosphate [RHEA:21080]

Not placed at a step:
Other members. Genes: Mat2b (CHOACU_R05618, A0A7L0UI59)
